Organism: Homo sapiens

Components:
- ATP4A (Potassium-transporting ATPase alpha chain 1, UniProt P20648)
- LUM (Lumican, UniProt P51884)
- LRRC57 (Leucine-rich repeat-containing protein 57, UniProt Q8N9N7)
- ZNF488 (Zinc finger protein 488, UniProt Q96MN9)
- LRRC40 (Leucine-rich repeat-containing protein 40, UniProt Q9H9A6)

hu.MAP: huMAP3_10239.1
Evidence: machine learning method evidence used in automatic assertion (ECO:0008004)

Complex: Predicted complex ATP4A-LRRC40-LRRC57-LUM and others
Complex Portal accession: CPX-21645